Carbohydrate-active enzymes of one genome, by CAZy family (locus or protein name [GenBank protein]).
Glycoside Hydrolases (GH) in 24 proteins; GlycosylTransferases (GT) in 31 proteins; Carbohydrate Esterases (CE) in 2 proteins; Carbohydrate-Binding Modules (CBM) in 5 proteins

GH2
  MCS24_05000 [USI94941.1]
  MCS24_00170 [USI94084.1]
  MCS24_03925 [USI94759.1]
GH3
  MCS24_00065 [USI94066.1]
GH13
  MCS24_03920 [USI94758.1]
  MCS24_08115 [USI93681.1]
GH20
  MCS24_00205 [USI94091.1]
GH23
  MCS24_02475 [USI94491.1]
GH23+CBM50
  MCS24_07340 [USI93543.1]
GH27
  MCS24_00385 [USI94126.1]
GH29
  MCS24_08485 [USI93750.1]
  MCS24_07890 [USI93640.1]
GH33
  MCS24_06375 [USI93362.1]
GH57
  MCS24_07605 [USI93587.1]
GH73+CBM50+CBM50
  MCS24_00350 [USI94119.1]
GH92
  MCS24_07720 [USI93610.1]
  MCS24_03895 [USI94753.1]
  MCS24_07715 [USI93609.1]
  MCS24_03575 [USI94696.1]
GH108
  MCS24_06630 [USI93410.1]
GH109
  MCS24_05005 [USI94942.1]
GH133
  MCS24_07595 [USI93586.1]
GH171
  MCS24_06890 [USI93461.1]
GT2
  MCS24_02805 [USI94554.1]
  MCS24_08470 [USI93747.1]
  MCS24_08055 [USI93672.1]
  MCS24_10195 [USI94049.1]
  MCS24_06620 [USI93408.1]
  MCS24_06545 [USI94992.1]
  MCS24_06760 [USI93435.1]
  MCS24_04620 [USI94871.1]
  MCS24_06440 [USI93375.1]
  MCS24_07445 [USI93563.1]
  MCS24_03825 [USI94740.1]
GT3
  MCS24_03275 [USI94640.1]
GT4
  MCS24_01930 [USI94401.1]
  MCS24_01925 [USI94400.1]
  MCS24_02800 [USI94553.1]
  MCS24_02775 [USI94548.1]
  MCS24_07600 [USI94997.1]
  MCS24_07485 [USI93571.1]
  MCS24_07395 [USI93553.1]
GT5
  MCS24_08295 (fragment) [USI93715.1]
GT9
  MCS24_02755 [USI94544.1]
GT19
  MCS24_09885 (LpxB) [USI93999.1]
GT26
  MCS24_07440 [USI93562.1]
GT28
  MCS24_05355 (MurG) [USI93174.1]
GT30
  MCS24_00940 [USI94223.1]
GT35
  MCS24_04850 (GlgP) [USI94914.1]
GT51
  MCS24_04415 [USI94837.1]
GT119
  MCS24_01715 (RodA) [USI94360.1]
  MCS24_05360 [USI93175.1]
GT122
  MCS24_02795 [USI94552.1]
GTnc
  MCS24_03970 [USI94767.1]
CE4
  MCS24_09805 [USI93985.1]
CE11
  MCS24_00325 [USI94114.1]
CBM20+CBM20+GH77
  MCS24_04545 [USI94860.1]
CBM50
  MCS24_10030 [USI94025.1]
CBM50+CBM50
  MCS24_09830 [USI93990.1]

The entry described above is Porphyromonas gingivalis W50/BR1.